# Lipid metabolism > glycerolipid biosynthesis > phosphatidate > plastidial phosphatidate biosynthesis > dihydroxyacetone phosphate reductase (SFD1)

Organism: Miscanthus sinensis
Source: MapMan bin assignment (PLAZA 5.0)

Genes assigned to this bin (2):
- MisinT477500
- Misin04G087600

Identifier: 5.2.1.1.1
Parent bin: Lipid metabolism > glycerolipid biosynthesis > phosphatidate > plastidial phosphatidate biosynthesis
